# Pantothenate and CoA biosynthesis - Tepidibacter hydrothermalis
KEGG pathway thyr00770
Organism: Tepidibacter hydrothermalis (Prokaryotes > Bacteria > Clostridia > Tepidibacter)
Genes are placed on KEGG's reference pathway by orthology. The organism may not use every step.
Class: Metabolism > Metabolism of cofactors and vitamins

Coenzyme A biosynthesis, pantothenate => CoA (module M00120, complete in this genome):
1) Pantothenate => D-4'-Phosphopantothenate. ATP + Pantothenate <=> ADP + D-4'-Phosphopantothenate (R03018, EC 2.7.1.33). Catalysed by type III pantothenate kinase: P4S50_17350.
2) D-4'-Phosphopantothenate => (R)-4'-Phosphopantothenoyl-L-cysteine. CTP + D-4'-Phosphopantothenate + L-Cysteine <=> CMP + Diphosphate + (R)-4'-Phosphopantothenoyl-L-cysteine (R04231, EC 6.3.2.5). Catalysed by phosphopantothenoylcysteine decarboxylase / phosphopantothenate---cysteine ligase: coaBC (P4S50_11985).
3) (R)-4'-Phosphopantothenoyl-L-cysteine => Pantetheine 4'-phosphate. (R)-4'-Phosphopantothenoyl-L-cysteine <=> Pantetheine 4'-phosphate + CO2 (R03269, EC 4.1.1.36). Catalysed by phosphopantothenoylcysteine decarboxylase / phosphopantothenate---cysteine ligase: coaBC.
4) Pantetheine 4'-phosphate <=> Dephospho-CoA. ATP + Pantetheine 4'-phosphate <=> Diphosphate + Dephospho-CoA (R03035, EC 2.7.7.3). Catalysed by pantetheine-phosphate adenylyltransferase: coaD (P4S50_11880).
5) Dephospho-CoA => CoA. ATP + Dephospho-CoA <=> ADP + CoA (R00130, EC 2.7.1.24). Catalysed by dephospho-CoA kinase: coaE (P4S50_04920).

Further reactions:
  L-Valine <=> 3-Methyl-2-oxobutanoic acid. L-Valine + 2-Oxoglutarate <=> 3-Methyl-2-oxobutanoic acid + L-Glutamate (R01214, EC 2.6.1.42). Catalysed by branched-chain amino acid aminotransferase: P4S50_08465.
  CoA + Apo-[acyl-carrier protein] => Acyl-carrier protein + Adenosine 3',5'-bisphosphate. CoA + Apo-[acyl-carrier protein] <=> Adenosine 3',5'-bisphosphate + Acyl-carrier protein (R01625, EC 2.7.8.7, 2.7.8.-). Catalysed by holo-[acyl-carrier protein] synthase: acpS (P4S50_00730); 4'-phosphopantetheinyl transferase: P4S50_07130.
  Pyruvate => (S)-2-Acetolactate. (S)-2-Acetolactate + CO2 <=> 2 Pyruvate (R00226, EC 2.2.1.6). Catalysed by acetolactate synthase I/II/III large subunit: P4S50_12935, ilvB (P4S50_15730).
  (S)-2-Acetolactate => (R)-2,3-Dihydroxy-3-methylbutanoate. (R)-2,3-Dihydroxy-3-methylbutanoate + NADP+ <=> (S)-2-Acetolactate + NADPH + H+ (R04439, EC 1.1.1.86). Catalysed by ketol-acid reductoisomerase: ilvC (P4S50_15740).
  (R)-2,3-Dihydroxy-3-methylbutanoate => 3-Methyl-2-oxobutanoic acid. (R)-2,3-Dihydroxy-3-methylbutanoate <=> 3-Methyl-2-oxobutanoic acid + H2O (R04441, EC 4.2.1.9). Catalysed by dihydroxy-acid dehydratase: ilvD (P4S50_15735).
  5,6-Dihydrouracil => 3-Ureidopropionate. 5,6-Dihydrouracil + H2O <=> 3-Ureidopropionate (R02269, EC 3.5.2.2). Catalysed by dihydropyrimidinase: hydA (P4S50_09385).
  Pantetheine => Pantetheine 4'-phosphate. ATP + Pantetheine <=> ADP + Pantetheine 4'-phosphate (R02971, EC 2.7.1.33). Catalysed by type III pantothenate kinase: P4S50_17350.
  N-((R)-Pantothenoyl)-L-cysteine => (R)-4'-Phosphopantothenoyl-L-cysteine. ATP + N-((R)-Pantothenoyl)-L-cysteine <=> ADP + (R)-4'-Phosphopantothenoyl-L-cysteine (R04391, EC 2.7.1.33). Catalysed by type III pantothenate kinase: P4S50_17350.

Modules complete in this genome:
  Coenzyme A biosynthesis, pantothenate => CoA (M00120)
